Sphingolipid metabolism in unclassified Christensenellaceae-Catabacteriaceae (metagenomic species pangenome msp_0751)
Subsystem of Gut microbiome atlas model msp_0751, a genome-scale metabolic model of unclassified Christensenellaceae-Catabacteriaceae (metagenomic species pangenome msp_0751). It holds 4 reactions.
The model file names no subsystems; reactions are grouped by the subsystem or pathway that their identifiers have in BiGG, VMH, KEGG or MetaCyc, so a group may be only a fragment of its pathway.

reaction | equation | compartment | EC | gene rule | PMID
beta-D-Galactosyl-1,4-beta-D-glucosylceramide galactohydrolase | H2O + LacCer -> beta D-Galactose + Glucocerebroside | cytosol | 3.2.1.23 | - | -
D-Glucosyl-N-acylsphingosine glucohydrolase | H2O + Glucocerebroside -> D-Glucose + Ceramide | cytosol | 3.2.1.45 | - | -
beta-D-Galactosyl-1,4-beta-D-glucosylceramide galactohydrolase | H2O + LacCer -> Galactose + Glucocerebroside | cytosol | 3.2.1.23 | - | -
Digalactosylceramide galactohydrolase | H2O + Digalactosylceramide -> Galactose + Cerebroside | cytosol | 3.2.1.22 | - | -